Fatty acid degradation - Malaciobacter molluscorum
KEGG pathway amol00071
Organism: Malaciobacter molluscorum (Prokaryotes > Bacteria > Campylobacterota > Malaciobacter)
The steps and any description are KEGG's general ones. This genome's genes are matched to them by orthology.
Class: Metabolism > Lipid metabolism

## beta-Oxidation (module M00087, complete in this genome)
(1) Palmitoyl-CoA => trans-Hexadec-2-enoyl-CoA. Palmitoyl-CoA + FAD <=> trans-Hexadec-2-enoyl-CoA + FADH2 (R01279, EC 1.3.99.-). Catalysed by acyl-CoA dehydrogenase: fadE (AMOL_1069).
(2) trans-Hexadec-2-enoyl-CoA <=> (S)-3-Hydroxyhexadecanoyl-CoA. (S)-3-Hydroxyhexadecanoyl-CoA <=> trans-Hexadec-2-enoyl-CoA + H2O (R04738, EC 4.2.1.17). Catalysed by 3-hydroxyacyl-CoA dehydrogenase / enoyl-CoA hydratase / 3-hydroxybutyryl-CoA epimerase: fadJ (AMOL_1070).
(3) (S)-3-Hydroxyhexadecanoyl-CoA <=> 3-Oxopalmitoyl-CoA. (S)-3-Hydroxyhexadecanoyl-CoA + NAD+ <=> 3-Oxopalmitoyl-CoA + NADH + H+ (R04737, EC 1.1.1.35). Catalysed by 3-hydroxyacyl-CoA dehydrogenase / enoyl-CoA hydratase / 3-hydroxybutyryl-CoA epimerase: fadJ.
(4) 3-Oxopalmitoyl-CoA <=> Tetradecanoyl-CoA + Acetyl-CoA. Tetradecanoyl-CoA + Acetyl-CoA <=> CoA + 3-Oxopalmitoyl-CoA (R03991, EC 2.3.1.16). Catalysed by acetyl-CoA acyltransferase: fadI (AMOL_1071).
(5) Tetradecanoyl-CoA => trans-Tetradec-2-enoyl-CoA. Tetradecanoyl-CoA + FAD <=> trans-Tetradec-2-enoyl-CoA + FADH2 (R03990, EC 1.3.99.-). Catalysed by acyl-CoA dehydrogenase: fadE.
(6) trans-Tetradec-2-enoyl-CoA <=> (S)-3-Hydroxytetradecanoyl-CoA. (S)-3-Hydroxytetradecanoyl-CoA <=> trans-Tetradec-2-enoyl-CoA + H2O (R04740, EC 4.2.1.17). Catalysed by 3-hydroxyacyl-CoA dehydrogenase / enoyl-CoA hydratase / 3-hydroxybutyryl-CoA epimerase: fadJ.
(7) (S)-3-Hydroxytetradecanoyl-CoA <=> 3-Oxotetradecanoyl-CoA. (S)-3-Hydroxytetradecanoyl-CoA + NAD+ <=> 3-Oxotetradecanoyl-CoA + NADH (R04739, EC 1.1.1.35). Catalysed by 3-hydroxyacyl-CoA dehydrogenase / enoyl-CoA hydratase / 3-hydroxybutyryl-CoA epimerase: fadJ.
(8) 3-Oxotetradecanoyl-CoA <=> Lauroyl-CoA + Acetyl-CoA. Lauroyl-CoA + Acetyl-CoA <=> CoA + 3-Oxotetradecanoyl-CoA (R03858, EC 2.3.1.16). Catalysed by acetyl-CoA acyltransferase: fadI.
(9) Lauroyl-CoA => 2-trans-Dodecenoyl-CoA. Lauroyl-CoA + FAD <=> 2-trans-Dodecenoyl-CoA + FADH2 (R03857, EC 1.3.99.-). Catalysed by acyl-CoA dehydrogenase: fadE.
(10) 2-trans-Dodecenoyl-CoA <=> (S)-3-Hydroxydodecanoyl-CoA. (S)-3-Hydroxydodecanoyl-CoA <=> 2-trans-Dodecenoyl-CoA + H2O (R04170, EC 4.2.1.17). Catalysed by 3-hydroxyacyl-CoA dehydrogenase / enoyl-CoA hydratase / 3-hydroxybutyryl-CoA epimerase: fadJ.
(11) (S)-3-Hydroxydodecanoyl-CoA <=> 3-Oxododecanoyl-CoA. (S)-3-Hydroxydodecanoyl-CoA + NAD+ <=> 3-Oxododecanoyl-CoA + NADH + H+ (R04741, EC 1.1.1.35). Catalysed by 3-hydroxyacyl-CoA dehydrogenase / enoyl-CoA hydratase / 3-hydroxybutyryl-CoA epimerase: fadJ.
(12) 3-Oxododecanoyl-CoA <=> Decanoyl-CoA + Acetyl-CoA. Decanoyl-CoA + Acetyl-CoA <=> CoA + 3-Oxododecanoyl-CoA (R04742, EC 2.3.1.16). Catalysed by acetyl-CoA acyltransferase: fadI.
(13) Decanoyl-CoA => trans-Dec-2-enoyl-CoA. Decanoyl-CoA + FAD <=> trans-Dec-2-enoyl-CoA + FADH2 (R04754, EC 1.3.99.-). Catalysed by acyl-CoA dehydrogenase: fadE.
(14) trans-Dec-2-enoyl-CoA <=> (S)-Hydroxydecanoyl-CoA. (S)-Hydroxydecanoyl-CoA <=> trans-Dec-2-enoyl-CoA + H2O (R04744, EC 4.2.1.17). Catalysed by 3-hydroxyacyl-CoA dehydrogenase / enoyl-CoA hydratase / 3-hydroxybutyryl-CoA epimerase: fadJ.
(15) (S)-Hydroxydecanoyl-CoA <=> 3-Oxodecanoyl-CoA. Reaction R04743. No gene is listed for this step.
(16) 3-Oxodecanoyl-CoA <=> Octanoyl-CoA + Acetyl-CoA. Octanoyl-CoA + Acetyl-CoA <=> CoA + 3-Oxodecanoyl-CoA (R03778, EC 2.3.1.16). Catalysed by acetyl-CoA acyltransferase: fadI.
(17) Octanoyl-CoA => trans-Oct-2-enoyl-CoA. Octanoyl-CoA + FAD <=> trans-Oct-2-enoyl-CoA + FADH2 (R03777, EC 1.3.99.-). Catalysed by acyl-CoA dehydrogenase: fadE.
(18) trans-Oct-2-enoyl-CoA <=> (S)-3-Hydroxyoctanoyl-CoA. (S)-3-Hydroxyoctanoyl-CoA <=> trans-Oct-2-enoyl-CoA + H2O (R04746, EC 4.2.1.17). Catalysed by 3-hydroxyacyl-CoA dehydrogenase / enoyl-CoA hydratase / 3-hydroxybutyryl-CoA epimerase: fadJ.
(19) (S)-3-Hydroxyoctanoyl-CoA <=> 3-Oxooctanoyl-CoA. (S)-3-Hydroxyoctanoyl-CoA + NAD+ <=> 3-Oxooctanoyl-CoA + NADH + H+ (R04745, EC 1.1.1.35). Catalysed by 3-hydroxyacyl-CoA dehydrogenase / enoyl-CoA hydratase / 3-hydroxybutyryl-CoA epimerase: fadJ.
(20) 3-Oxooctanoyl-CoA <=> Hexanoyl-CoA + Acetyl-CoA. Hexanoyl-CoA + Acetyl-CoA <=> CoA + 3-Oxooctanoyl-CoA (R04747, EC 2.3.1.16). Catalysed by acetyl-CoA acyltransferase: fadI.
(21) Hexanoyl-CoA => trans-Hex-2-enoyl-CoA. Hexanoyl-CoA + FAD <=> trans-Hex-2-enoyl-CoA + FADH2 (R04751, EC 1.3.99.-). Catalysed by acyl-CoA dehydrogenase: fadE.
(22) trans-Hex-2-enoyl-CoA <=> (S)-Hydroxyhexanoyl-CoA. (S)-Hydroxyhexanoyl-CoA <=> trans-Hex-2-enoyl-CoA + H2O (R04749, EC 4.2.1.17). Catalysed by 3-hydroxyacyl-CoA dehydrogenase / enoyl-CoA hydratase / 3-hydroxybutyryl-CoA epimerase: fadJ.
(23) (S)-Hydroxyhexanoyl-CoA <=> 3-Oxohexanoyl-CoA. (S)-Hydroxyhexanoyl-CoA + NAD+ <=> 3-Oxohexanoyl-CoA + NADH + H+ (R04748, EC 1.1.1.35). Catalysed by 3-hydroxyacyl-CoA dehydrogenase / enoyl-CoA hydratase / 3-hydroxybutyryl-CoA epimerase: fadJ.
(24) 3-Oxohexanoyl-CoA <=> Butanoyl-CoA + Acetyl-CoA. Acetyl-CoA + Butanoyl-CoA <=> CoA + 3-Oxohexanoyl-CoA (R01177, EC 2.3.1.16). Catalysed by acetyl-CoA acyltransferase: fadI.
(25) Butanoyl-CoA => Crotonoyl-CoA. Butanoyl-CoA + FAD <=> FADH2 + Crotonoyl-CoA (R01175, EC 1.3.99.-). Catalysed by acyl-CoA dehydrogenase: fadE.
(26) Crotonoyl-CoA <=> (S)-3-Hydroxybutanoyl-CoA. (S)-3-Hydroxybutanoyl-CoA <=> Crotonoyl-CoA + H2O (R03026, EC 4.2.1.17). Catalysed by 3-hydroxyacyl-CoA dehydrogenase / enoyl-CoA hydratase / 3-hydroxybutyryl-CoA epimerase: fadJ.
(27) (S)-3-Hydroxybutanoyl-CoA <=> Acetoacetyl-CoA. (S)-3-Hydroxybutanoyl-CoA + NAD+ <=> Acetoacetyl-CoA + NADH + H+ (R01975, EC 1.1.1.35). Catalysed by 3-hydroxyacyl-CoA dehydrogenase / enoyl-CoA hydratase / 3-hydroxybutyryl-CoA epimerase: fadJ.
(28) Acetoacetyl-CoA <=> Acetyl-CoA. 2 Acetyl-CoA <=> CoA + Acetoacetyl-CoA (R00238, EC 2.3.1.16). Catalysed by acetyl-CoA acyltransferase: fadI.

## Further reactions
- Hexadecanoic acid <=> Palmitoyl-CoA. ATP + Hexadecanoic acid + CoA <=> AMP + Palmitoyl-CoA + Diphosphate (R01280, EC 6.2.1.3). Catalysed by long-chain-fatty-acid---CoA ligase: fadD (AMOL_1072).
- (S)-3-Hydroxybutanoyl-CoA <=> (R)-3-Hydroxybutanoyl-CoA (R03276, EC 5.1.2.3). Catalysed by 3-hydroxyacyl-CoA dehydrogenase / enoyl-CoA hydratase / 3-hydroxybutyryl-CoA epimerase: fadJ.

## Modules complete in this genome
- beta-Oxidation, acyl-CoA synthesis (M00086)
- beta-Oxidation (M00087)
